A KEGG organism pathway
Organism: Pseudodesulfovibrio cashew (Prokaryotes > Bacteria > Thermodesulfobacteriota > Pseudodesulfovibrio)
Derived from the reference map by orthology, which does not show that the pathway is active here.

## Reaction sequence 1 (genes listed for only part of it)
Step 1: 5-Phospho-alpha-D-ribose 1-diphosphate <=> 1-(5-Phospho-D-ribosyl)-ATP. 1-(5-Phospho-D-ribosyl)-ATP + Diphosphate <=> ATP + 5-Phospho-alpha-D-ribose 1-diphosphate (R01071, EC 2.4.2.17). Catalysed by ATP phosphoribosyltransferase: GM415_06980.
Step 2: 1-(5-Phospho-D-ribosyl)-ATP => Phosphoribosyl-AMP. Reaction R04035. No gene is listed for this step.
Step 3: Phosphoribosyl-AMP => 5-(5-Phospho-D-ribosylaminoformimino)-1-(5-phosphoribosyl)-imidazole-4-carboxamide. Phosphoribosyl-AMP + H2O <=> 5-(5-Phospho-D-ribosylaminoformimino)-1-(5-phosphoribosyl)-imidazole-4-carboxamide (R04037, EC 3.5.4.19). Catalysed by phosphoribosyl-AMP cyclohydrolase: hisI (GM415_06975).
Step 4: 5-(5-Phospho-D-ribosylaminoformimino)-1-(5-phosphoribosyl)-imidazole-4-carboxamide <=> N-(5'-Phospho-D-1'-ribulosylformimino)-5-amino-1-(5''-phospho-D-ribosyl)-4-imidazolecarboxamide (R04640, EC 5.3.1.16). Catalysed by phosphoribosylformimino-5-aminoimidazole carboxamide ribotide isomerase: hisA (GM415_16770).
Step 5: N-(5'-Phospho-D-1'-ribulosylformimino)-5-amino-1-(5''-phospho-D-ribosyl)-4-imidazolecarboxamide => D-erythro-1-(Imidazol-4-yl)glycerol 3-phosphate. N-(5'-Phospho-D-1'-ribulosylformimino)-5-amino-1-(5''-phospho-D-ribosyl)-4-imidazolecarboxamide + L-Glutamine <=> D-erythro-1-(Imidazol-4-yl)glycerol 3-phosphate + 1-(5'-Phosphoribosyl)-5-amino-4-imidazolecarboxamide + L-Glutamate (R04558, EC 4.3.2.10). Catalysed by imidazole glycerol-phosphate synthase subunit HisF: hisF (GM415_13080); imidazole glycerol-phosphate synthase subunit HisH: hisH (GM415_13085).
Step 6: D-erythro-1-(Imidazol-4-yl)glycerol 3-phosphate => 3-(Imidazol-4-yl)-2-oxopropyl phosphate. D-erythro-1-(Imidazol-4-yl)glycerol 3-phosphate <=> 3-(Imidazol-4-yl)-2-oxopropyl phosphate + H2O (R03457, EC 4.2.1.19). Catalysed by imidazoleglycerol-phosphate dehydratase: hisB (GM415_16780).
Step 7: 3-(Imidazol-4-yl)-2-oxopropyl phosphate <=> L-Histidinol phosphate. L-Histidinol phosphate + 2-Oxoglutarate <=> 3-(Imidazol-4-yl)-2-oxopropyl phosphate + L-Glutamate (R03243, EC 2.6.1.9). Catalysed by histidinol-phosphate aminotransferase: hisC (GM415_07140), GM415_17615.
Step 8: L-Histidinol phosphate => L-Histidinol. Reaction R03013. No gene is listed for this step.
Step 9: L-Histidinol => L-Histidinal. L-Histidinol + NAD+ <=> L-Histidinal + NADH + H+ (R03012, EC 1.1.1.23). Catalysed by histidinol dehydrogenase: hisD (GM415_10915).
Step 10: L-Histidinal => L-Histidine. L-Histidinal + H2O + NAD+ <=> L-Histidine + NADH + H+ (R01163, EC 1.1.1.23). Catalysed by histidinol dehydrogenase: hisD.

This pathway is Histidine metabolism - Pseudodesulfovibrio cashew.
KEGG pathway psel00340
Class: Metabolism > Amino acid metabolism
